L-lysine biosynthesis via DAP pathway in Pseudofrankia inefficax

Class: Amino-acid biosynthesis. Proteins placed by automatic annotation (unreviewed entries).

Sub-pathway: (S)-tetrahydrodipicolinate from L-aspartate
Step 1 of 4: aspartate kinase (EC 2.7.2.4). Genes: FraEuI1c_6876 (E3IUM9)
  L-aspartate + ATP = 4-phospho-L-aspartate + ADP [RHEA:23776]
Step 2 of 4: aspartate-semialdehyde dehydrogenase (EC 1.2.1.11). Genes: asd (FraEuI1c_6877, E3IUN0)
  L-aspartate 4-semialdehyde + phosphate + NADP(+) = 4-phospho-L-aspartate + NADPH + H(+) [RHEA:24284]
Step 3 of 4: 4-hydroxy-tetrahydrodipicolinate synthase (EC 4.3.3.7). Genes: dapA (FraEuI1c_1122, E3J117)
  L-aspartate 4-semialdehyde + pyruvate = (2S,4S)-4-hydroxy-2,3,4,5-tetrahydrodipicolinate + H2O + H(+) [RHEA:34171]
Step 4 of 4: 4-hydroxy-tetrahydrodipicolinate reductase (EC 1.17.1.8). Genes: dapB (FraEuI1c_1111, E3J048)
  (S)-2,3,4,5-tetrahydrodipicolinate + NADP(+) + H2O = (2S,4S)-4-hydroxy-2,3,4,5-tetrahydrodipicolinate + NADPH + H(+) [RHEA:35331]
  (S)-2,3,4,5-tetrahydrodipicolinate + NAD(+) + H2O = (2S,4S)-4-hydroxy-2,3,4,5-tetrahydrodipicolinate + NADH + H(+) [RHEA:35323]

Sub-pathway: DL-2,6-diaminopimelate from LL-2,6-diaminopimelate
Step 1 of 1: diaminopimelate epimerase (EC 5.1.1.7). Genes: dapF (FraEuI1c_1147, E3J142)
  (2S,6S)-2,6-diaminopimelate = meso-2,6-diaminopimelate [RHEA:15393]

Sub-pathway: L-lysine from DL-2,6-diaminopimelate
Step 1 of 1: diaminopimelate decarboxylase (EC 4.1.1.20). Genes: lysA (FraEuI1c_0922, E3IXH8), lysA (FraEuI1c_5993, E3IZQ9)
  meso-2,6-diaminopimelate + H(+) = L-lysine + CO2 [RHEA:15101]
